Organism: Beauveria bassiana ARSEF 2860. Proteins placed by automatic annotation (unreviewed entries).

Sub-pathway: L-alpha-aminoadipate from 2-oxoglutarate
Step 1 of 5: homocitrate synthase (EC 2.3.3.14). Genes: BBA_01931 (J5K4B4)
  acetyl-CoA + 2-oxoglutarate + H2O = (2R)-homocitrate + CoA + H(+) [RHEA:12929]
Step 3 of 5: homoaconitate hydratase (EC 4.2.1.36). Genes: BBA_06471 (J4UK60)
  (2R,3S)-homoisocitrate = cis-homoaconitate + H2O [RHEA:15485]

Sub-pathway: L-lysine from L-alpha-aminoadipate (fungal route)
Step 1 of 3: L-2-aminoadipate reductase (EC 1.2.1.95); L-aminoadipate-semialdehyde dehydrogenase (EC 1.2.1.31). Genes: BBA_08280 (J4VWG7)
  (S)-2-amino-6-oxohexanoate + AMP + diphosphate + NADP(+) = L-2-aminoadipate + NADPH + ATP + H(+) [RHEA:46936]
  (S)-2-amino-6-oxohexanoate + NADP(+) + H2O = L-2-aminoadipate + NADPH + 2 H(+) [RHEA:12304]
  (S)-2-amino-6-oxohexanoate + NAD(+) + H2O = L-2-aminoadipate + NADH + 2 H(+) [RHEA:12308]
Step 3 of 3: saccharopine dehydrogenase (NAD(+), L-lysine-forming) (EC 1.5.1.7). Genes: BBA_04847 (J4KNV3)
  L-saccharopine + NAD(+) + H2O = L-lysine + 2-oxoglutarate + NADH + H(+) [RHEA:12440]

Pathway: L-lysine biosynthesis via AAA pathway (amino-acid biosynthesis) in Beauveria bassiana ARSEF 2860.
